A0A8I5ZQ79
Organism: Rattus norvegicus (translated from human by orthology)
Identifier: A0A8I5ZQ79

Regulation collected from pathway and interaction resources:
- Signalling regulators without a cited paper, each inhibits A0A8I5ZQ79: A0A8I5Y6P1, Cd80, Cd86, Gnai1, Gnai2, Gnai3, Gnaz, Gnb1, Rgs1 [Wang]
- Signalling regulators without a cited paper, each activates A0A8I5ZQ79: Ptpn6 [Wang]
- A6KC47 induces transcription of A0A8I5ZQ79 [ExTRI, JASPAR, SIGNOR, TRRUST, DoRothEA confidence C; PMID 19956544, 22848563, 23579488]
- A6K2T4 induces transcription of A0A8I5ZQ79 [ARACNe-GTEx, ENCODE-distal, ENCODE-proximal, KEGG, TRRUST, DoRothEA confidence A; PMID 11258423, 18723135]
- Rfxap induces transcription of A0A8I5ZQ79 [TRRUST; PMID 11258423, 18723135]
- Ilf3 regulates transcription of A0A8I5ZQ79 [TRRUST; PMID 7651394]
- Rfxank induces transcription of A0A8I5ZQ79 [TRRUST; PMID 11258423]
- Binding partners, no direction known: A0A023IKC6 [HINT, HPRD, InnateDB, Lit-BM-17, Macrophage; PMID 21131964, 23260142, 11070170, 14966190]; A0A023IKG5 [DIP, HINT, HPRD, IntAct, Lit-BM-17, Macrophage, SPIKE, Wang; PMID 7477400, 8145819, 10049939, 10841792, 11060013, 11080454, 11163233, 11432818, 11864610, 11877480, 12051920, 12244309, 12467569, 12952957, 12962633, 14962388, 15331779, 15489166, 15821740, 16079912, 16829512, 17166841, 17220897, 17334368, 17351628, 19303388, 20417641, 21081917, 21115828, 21297580, 21900604, 22084083, 22431638, 22820093, 23260142, 23976922, 24108701, 24190431, 25002586, 25015819, 26437244, 27827392, 27895642, 28467828, 28801345, 29317506, 29853344, 29884618, 31619516, 32668259, 33863750, 33961781, 34410304, 35027402, 37142807, 37471227, 38321013, 38687785, 8152483, 8316295, 8570625, 9351812, 9354468, 9782128, 26186194, 16189514]; A0A8I6ANG9 [HINT, Macrophage; PMID 23260142, 14966190]; A0A8I6GKC3 [HINT, SPIKE; PMID 17334368, 17145710]; AC109737.1 [HINT, SPIKE; PMID 17334368, 17145710]; Cd74 [HINT, Macrophage; PMID 21115828, 22084083, 22820093, 27827392, 33961781, 37142807, 38687785, 7477400, 2391366]